Organism: Paradevosia tibetensis. Proteins placed by automatic annotation (unreviewed entries).

Sub-pathway: chorismate from D-erythrose 4-phosphate and phosphoenolpyruvate
Step 1 of 7: 3-deoxy-7-phosphoheptulonate synthase (EC 2.5.1.54). Genes: FNA67_15930 (A0A5B9DRM3)
  D-erythrose 4-phosphate + phosphoenolpyruvate + H2O = 7-phospho-2-dehydro-3-deoxy-D-arabino-heptonate + phosphate [RHEA:14717]
Step 2 of 7: 3-dehydroquinate synthase (EC 4.2.3.4). Genes: aroB (FNA67_19070, A0A5B9DUU7)
  7-phospho-2-dehydro-3-deoxy-D-arabino-heptonate = 3-dehydroquinate + phosphate [RHEA:21968]
Step 3 of 7: 3-dehydroquinate dehydratase (EC 4.2.1.10). Genes: aroQ (FNA67_04905, A0A5B9DKZ2), aroQ (FNA67_11965, A0A5B9DPI9)
  3-dehydroquinate = 3-dehydroshikimate + H2O [RHEA:21096]
Step 4 of 7: shikimate dehydrogenase (NADP(+)) (EC 1.1.1.25). Genes: aroE (FNA67_04880, A0A5B9DK71), aroE (FNA67_21065, A0A5B9DTW1)
  shikimate + NADP(+) = 3-dehydroshikimate + NADPH + H(+) [RHEA:17737]
Step 5 of 7: shikimate kinase (EC 2.7.1.71). Genes: aroK (FNA67_19065, A0A5B9DSJ0)
  shikimate + ATP = 3-phosphoshikimate + ADP + H(+) [RHEA:13121]
Step 6 of 7: 3-phosphoshikimate 1-carboxyvinyltransferase (EC 2.5.1.19). Genes: aroA (FNA67_11850, A0A5B9DWZ2)
  3-phosphoshikimate + phosphoenolpyruvate = 5-O-(1-carboxyvinyl)-3-phosphoshikimate + phosphate [RHEA:21256]
Step 7 of 7: chorismate synthase (EC 4.2.3.5). Genes: aroC (FNA67_05535, A0A5B9DKI7)
  5-O-(1-carboxyvinyl)-3-phosphoshikimate = chorismate + phosphate [RHEA:21020]

Pathway: chorismate biosynthesis (metabolic intermediate biosynthesis) in Paradevosia tibetensis.
